Butanoate metabolism in Babesia bovis T2Bo
Subsystem of Path2Models BMID000000140622, a genome-scale metabolic model of Babesia bovis T2Bo. It holds 4 reactions and 4 genes.
The model assigns no subsystems; reactions are grouped by the KEGG pathway of their KEGG reaction, so a group may be only a fragment of its pathway. Arrows are two-way because the pipeline did not curate directions.

1. Succinate:ubiquinone oxidoreductase, EC 1.3.5.1
   succinate(2-) + Ubiquinone ⇌ Ubiquinol + fumarate(2-)  (intracellular)
   Genes: BBOV_IV005280 or BBOV_IV007210
   KEGG R02164

2. Acetyl-CoA:acetyl-CoA C-acetyltransferase, EC 2.3.1.16, 2.3.1.9
   CoA + acetoacetyl-CoA(4-) ⇌ 2 acetyl-CoA(4-)  (intracellular)
   Genes: BBOV_I002980
   KEGG R00238

3. Acetyl-CoA:formate C-acetyltransferase, EC 1.97.1.4, 2.3.1.54
   CoA + pyruvate ⇌ acetyl-CoA(4-) + formate  (intracellular)
   Genes: BBOV_IV007190
   KEGG R00212

4. pyruvate:ferredoxin 2-oxidoreductase (CoA-acetylating), EC 1.2.7.-, 1.2.7.1
   H(+) + CO(2) + reduced ferredoxin + acetyl-CoA(4-) ⇌ CoA + oxidized ferredoxin + pyruvate  (intracellular)
   Genes: BBOV_IV007190
   KEGG R01196

Genes: BBOV_IV005280, BBOV_IV007210, BBOV_I002980, BBOV_IV007190